A KEGG organism pathway
Organism: Camellia sinensis (tea plant) (Eukaryotes > Plants > Eudicots > Tea family)
Genes are placed on KEGG's reference pathway by orthology. The organism may not use every step.

Reaction sequence 1
1. D-Fructose 6-phosphate => D-Glucosamine 6-phosphate. L-Glutamine + D-Fructose 6-phosphate <=> L-Glutamate + D-Glucosamine 6-phosphate (R00768, EC 2.6.1.16). Catalysed by glutamine---fructose-6-phosphate transaminase (isomerizing): 114285290, GFAT (114285811).
2. D-Glucosamine 6-phosphate => N-Acetyl-D-glucosamine 6-phosphate. Acetyl-CoA + D-Glucosamine 6-phosphate <=> CoA + N-Acetyl-D-glucosamine 6-phosphate (R02058, EC 2.3.1.4). Catalysed by glucosamine-phosphate N-acetyltransferase: GNA1 (114288413).
3. N-Acetyl-D-glucosamine 6-phosphate <=> N-Acetyl-alpha-D-glucosamine 1-phosphate (R08193, EC 5.4.2.3). Catalysed by phosphoacetylglucosamine mutase: 114279498.
4. N-Acetyl-alpha-D-glucosamine 1-phosphate => UDP-N-acetyl-alpha-D-glucosamine. UTP + N-Acetyl-alpha-D-glucosamine 1-phosphate <=> Diphosphate + UDP-N-acetyl-alpha-D-glucosamine (R00416, EC 2.7.7.23). Catalysed by UDP-N-acetylglucosamine/UDP-N-acetylgalactosamine diphosphorylase: 114261598.

Reaction sequence 2
1. alpha-D-Glucose => alpha-D-Glucose 6-phosphate. ATP + alpha-D-Glucose <=> ADP + alpha-D-Glucose 6-phosphate (R01786, EC 2.7.1.1). Catalysed by hexokinase: 114267786, HKL3 (114289769), 114293190, 114306807, HXK3 (114314158).
2. alpha-D-Glucose 6-phosphate <=> D-Glucose 1-phosphate. D-Glucose 1-phosphate <=> alpha-D-Glucose 6-phosphate (R00959, EC 5.4.2.2). Catalysed by phosphoglucomutase: 114264654, PGM (114289785), 114318576.
3. D-Glucose 1-phosphate <=> UDP-glucose. UTP + D-Glucose 1-phosphate <=> Diphosphate + UDP-glucose (R00289, EC 2.7.7.64, 2.7.7.9). Catalysed by UTP--glucose-1-phosphate uridylyltransferase: 114294896, 114310517, 114323250; UDP-sugar pyrophosphorylase: USP (114267052).

Reaction sequence 3
1. UDP-glucose => UDP-glucuronate. UDP-glucose + H2O + 2 NAD+ <=> UDP-glucuronate + 2 NADH + 2 H+ (R00286, EC 1.1.1.22). Catalysed by UDPglucose 6-dehydrogenase: 114275234, 114284090, 114291695, 114308278, 114310476.
2. UDP-glucuronate => UDP-D-xylose. UDP-glucuronate <=> UDP-D-xylose + CO2 (R01384, EC 4.1.1.35). Catalysed by UDP-glucuronate decarboxylase: 114260020, 114262193, 114283525, 114286559, 114292694, 114295702, UXS1 (114306240); UDP-apiose/xylose synthase: 114291094, 114297220.
3. UDP-D-xylose <=> UDP-L-arabinose. UDP-L-arabinose <=> UDP-D-xylose (R01473, EC 5.1.3.5). Catalysed by UDP-arabinose 4-epimerase: 114315636.

Reaction sequence 4
1. D-Mannose => D-Mannose 6-phosphate. ATP + D-Mannose <=> ADP + D-Mannose 6-phosphate (R01326, EC 2.7.1.1). Catalysed by hexokinase: 114267786, HKL3, 114293190, 114306807, HXK3.
2. D-Mannose 6-phosphate <=> D-Mannose 1-phosphate (R01818, EC 5.4.2.8). Catalysed by phosphomannomutase: 114268852, 114294801, 114294805, 114299955.
3. D-Mannose 1-phosphate <=> GDP-mannose. GTP + D-Mannose 1-phosphate <=> Diphosphate + GDP-mannose (R00885, EC 2.7.7.13). Catalysed by mannose-1-phosphate guanylyltransferase: CYT1 (114268393), 114290710, 114292478, 114296795.

Reaction sequence 5
1. L-Arabinose => beta-L-Arabinose 1-phosphate. ATP + L-Arabinose <=> ADP + beta-L-Arabinose 1-phosphate (R01754, EC 2.7.1.46). Catalysed by L-arabinokinase: 114311232.
2. beta-L-Arabinose 1-phosphate <=> UDP-L-arabinose. UTP + beta-L-Arabinose 1-phosphate <=> Diphosphate + UDP-L-arabinose (R03077, EC 2.7.7.64). Catalysed by UDP-sugar pyrophosphorylase: USP.

Reaction sequence 6
1. myo-Inositol => D-Glucuronate. myo-Inositol + Oxygen <=> D-Glucuronate + H2O (R01184, EC 1.13.99.1). Catalysed by inositol oxygenase: 114261827, 114264197, 114285330, 114287723, 114304697, 114306321, 114313348, 114320947, 114320964, 114320965.
2. D-Glucuronate => D-Glucuronate 1-phosphate. ATP + D-Glucuronate <=> ADP + D-Glucuronate 1-phosphate (R01476, EC 2.7.1.43). Catalysed by glucuronokinase: 114300528.
3. D-Glucuronate 1-phosphate <=> UDP-glucuronate. UTP + D-Glucuronate 1-phosphate <=> Diphosphate + UDP-glucuronate (R01381, EC 2.7.7.64). Catalysed by UDP-sugar pyrophosphorylase: USP.

Reaction sequence 7
1. L-Fucose => L-Fucose 1-phosphate. ATP + L-Fucose <=> ADP + L-Fucose 1-phosphate (R03161, EC 2.7.1.52). Catalysed by fucokinase / fucose-1-phosphate guanylyltransferase: FKGP (114290101).
2. L-Fucose 1-phosphate <=> GDP-L-fucose. GTP + L-Fucose 1-phosphate <=> Diphosphate + GDP-L-fucose (R01951, EC 2.7.7.30). Catalysed by fucokinase / fucose-1-phosphate guanylyltransferase: FKGP.

Further reactions
  N-Acetyl-alpha-D-galactosamine 1-phosphate <=> UDP-N-acetyl-D-galactosamine. UTP + N-Acetyl-alpha-D-galactosamine 1-phosphate <=> Diphosphate + UDP-N-acetyl-D-galactosamine (R10183, EC 2.7.7.83). Catalysed by UDP-N-acetylglucosamine/UDP-N-acetylgalactosamine diphosphorylase: 114261598.
  N-Acetyl-D-glucosamine => N-Acetyl-D-glucosamine 6-phosphate. ATP + N-Acetyl-D-glucosamine <=> ADP + N-Acetyl-D-glucosamine 6-phosphate (R01201, EC 2.7.1.59). Catalysed by N-acetylglucosamine kinase: 114298452, 114304922.
  D-Fructose 6-phosphate <=> D-Mannose 6-phosphate. D-Mannose 6-phosphate <=> D-Fructose 6-phosphate (R00772, EC 5.3.1.8). Catalysed by mannose-6-phosphate isomerase: 114261398, 114322407.
  alpha-D-Galactose 1-phosphate <=> UDP-alpha-D-galactose. UDP-glucose + alpha-D-Galactose 1-phosphate <=> D-Glucose 1-phosphate + UDP-alpha-D-galactose (R00955, EC 2.7.7.12). Catalysed by UDPglucose--hexose-1-phosphate uridylyltransferase: 114302086, 114308786.
  UDP-glucuronate <=> UDP-D-galacturonate (R01385, EC 5.1.3.6). Catalysed by UDP-glucuronate 4-epimerase: 114262045, 114298289, GAE1 (114307108), 114307402, 114321044, 114323691.
  UDP-glucose <=> UDP-alpha-D-galactose (R00291, EC 5.1.3.2). Catalysed by UDP-glucose 4-epimerase: 114283484, 114283657, 114285624, 114309169.
  Chitin => N-Acetyl-D-glucosamine. Chitin + H2O <=> N-Acetyl-D-glucosamine + Chitin (R01206, EC 3.2.1.14). Catalysed by chitinase: 114259019, 114259783, 114261097, 114261105, 114261111, 114264556, 114264940, 114268564, 114272607, 114279456, 114281380, 114281381, 114283241, 114284838, 114284845, 114286606, 114287797, 114287800, 114288889, 114299172, 114299173, 114299174, 114299175, 114299180, 114301266, 114302484, 114307937, 114308106, 114314739, 114321334; basic endochitinase B: 114277355, 114277356, 114278570, 114289655, 114301399, 114301402.
  D-Glucosamine => D-Glucosamine 6-phosphate. ATP + D-Glucosamine <=> ADP + D-Glucosamine 6-phosphate (R01961, EC 2.7.1.1). Catalysed by hexokinase: 114267786, HKL3, 114293190, 114306807, HXK3.
  Chitin => Chitobiose. Chitin + H2O <=> Chitobiose + Chitin (R02334, EC 3.2.1.14). Catalysed by chitinase: 114259019, 114259783, 114261097, 114261105, 114261111, 114264556, 114264940, 114268564, 114272607, 114279456, 114281380, 114281381, 114283241, 114284838, 114284845, 114286606, 114287797, 114287800, 114288889, 114299172, 114299173, 114299174, 114299175, 114299180, 114301266, 114302484, 114307937, 114308106, 114314739, 114321334; basic endochitinase B: 114277355, 114277356, 114278570, 114289655, 114301399, 114301402.
  Chitobiose => N-Acetyl-D-glucosamine. Chitobiose + H2O <=> 2 N-Acetyl-D-glucosamine (R00022, EC 3.2.1.52). Catalysed by hexosaminidase: 114268197, HEXO1 (114275041), 114300445, 114305419.
  alpha-D-Glucose 6-phosphate <=> beta-D-Fructose 6-phosphate (R02740, EC 5.3.1.9). Catalysed by glucose-6-phosphate isomerase: 114280217, 114299759, 114305649.
  alpha-D-Glucose 6-phosphate <=> D-Fructose 6-phosphate (R13199, EC 5.3.1.9). Catalysed by glucose-6-phosphate isomerase: 114280217, 114299759, 114305649.
  D-Glucose 1-phosphate <=> ADP-glucose. ATP + D-Glucose 1-phosphate <=> Diphosphate + ADP-glucose (R00948, EC 2.7.7.27). Catalysed by glucose-1-phosphate adenylyltransferase: 114261572, 114271642, 114271644, 114288807, 114298772, 114303419, 114311956, 114312362, 114314313, APL1 (114316182).
  UDP-glucose => UDP-6-sulfoquinovose. UDP-glucose + Sulfite <=> UDP-6-sulfoquinovose + H2O (R05775, EC 3.13.1.1). Catalysed by UDP-sulfoquinovose synthase: SQD1 (114300286).
  UDP-glucuronate => UDP-apiose. UDP-glucuronate <=> UDP-apiose + CO2 (R01386). Catalysed by UDP-apiose/xylose synthase: 114291094, 114297220.
  UDP-D-xylose => 1,4-beta-D-Xylan. UDP-D-xylose + 1,4-beta-D-Xylan <=> UDP + 1,4-beta-D-Xylan (R03928, EC 2.4.2.24). Catalysed by 1,4-beta-D-xylan synthase: CSLD5 (114310144).
  1,4-beta-D-Xylan => D-Xylose. D-Xylose + 1,4-beta-D-Xylan <=> 1,4-beta-D-Xylan + H2O (R01433, EC 3.2.1.37). Catalysed by xylan 1,4-beta-xylosidase: 114277129, 114281025, 114289869, 114299839, 114320915.
  UDP-L-arabinose <=> UDP-L-arabinofuranose (R09009, EC 5.4.99.30). Catalysed by reversibly glycosylated polypeptide / UDP-arabinopyranose mutase: 114256382, 114262926, 114286196, RGP5 (114291570), 114310628.
  Arabinan => L-Arabinose. Arabinan + H2O <=> Arabinan + L-Arabinose (R01762, EC 3.2.1.55). Catalysed by alpha-L-arabinofuranosidase: 114276543.
  GDP-mannose <=> GDP-L-galactose (R00889, EC 5.1.3.18). Catalysed by GDP-D-mannose 3', 5'-epimerase: 114298671, 114323341.
  GDP-mannose <=> GDP-L-gulose (R07672, EC 5.1.3.18). Catalysed by GDP-D-mannose 3', 5'-epimerase: 114298671, 114323341.
  alpha-D-Galactose 1-phosphate <=> UDP-alpha-D-galactose. UTP + alpha-D-Galactose 1-phosphate <=> Diphosphate + UDP-alpha-D-galactose (R00502, EC 2.7.7.64). Catalysed by UDP-sugar pyrophosphorylase: USP.
  1-Phospho-alpha-D-galacturonate => D-Galacturonate. ATP + D-Galacturonate <=> ADP + 1-Phospho-alpha-D-galacturonate (R01980, EC 2.7.1.44). Catalysed by galacturonokinase: GALAK (114318711).
  UDP-D-galacturonate => Pectin. n UDP-D-galacturonate <=> n UDP + Pectin (R05191, EC 2.4.1.43). Catalysed by alpha-1,4-galacturonosyltransferase: 114257812, 114273425, 114276381, 114278384, 114283048, 114286394, GAUT7 (114290190), 114291830, 114293362, 114293542, 114303976, 114305727, 114307843, 114313137, 114314979, 114315054, 114321050, 114324022.
  D-Fructose => D-Fructose 6-phosphate. ATP + D-Fructose <=> ADP + D-Fructose 6-phosphate (R00760, EC 2.7.1.1, 2.7.1.4). Catalysed by hexokinase: 114267786, HKL3, 114293190, 114306807, HXK3; fructokinase: 114258480, 114268653, 114271584, 114277756, 114284372, 114286711, 114319970, 114321252.
  alpha-D-Xylose 1-phosphate <=> UDP-D-xylose. UTP + alpha-D-Xylose 1-phosphate <=> Diphosphate + UDP-D-xylose (R01471, EC 2.7.7.64). Catalysed by UDP-sugar pyrophosphorylase: USP.
  N-Acetyl-D-galactosamine => N-Acetyl-alpha-D-galactosamine 1-phosphate. N-Acetyl-D-galactosamine + ATP <=> N-Acetyl-alpha-D-galactosamine 1-phosphate + ADP (R08967, EC 2.7.1.157). Catalysed by N-acetylgalactosamine kinase: 114308382, 114310686, 114313049.

Compounds on the reference map, across all species
UDP-glucose; D-Glucose; UDP-N-acetyl-alpha-D-glucosamine; UDP-alpha-D-galactose; D-Fructose 6-phosphate; D-Fructose; GDP-mannose; D-Glucose 1-phosphate; N-Acetyl-D-glucosamine; D-Mannose; UDP-glucuronate; D-Xylose; UDP-D-xylose; D-Glucuronate; UDP-N-acetyl-D-galactosamine; D-Arabinose; L-Arabinose; alpha-D-Glucose; D-Mannose 6-phosphate; GDP-L-fucose; D-Glucosamine; D-Galacturonate; D-Glucosamine 6-phosphate; N-Acetyl-D-glucosamine 6-phosphate; GDP-glucose; alpha-D-Galactose 1-phosphate; Chitin; ADP-glucose; CDP-glucose; UDP-D-galacturonate; D-Mannose 1-phosphate; N-Acetyl-D-mannosamine; alpha-D-Glucose 6-phosphate; Pectin; Chitosan; dTDP-glucose; UDP-L-arabinose; GDP-D-mannuronate; alpha-D-Galactose; L-Fucose; UDP-N-acetylmuramate; N-Acetyl-D-galactosamine; UDP-N-acetyl-D-mannosamine; UDP-apiose; Chitobiose; D-Galactosamine; GDP-L-galactose; 1,4-beta-D-Xylan; Arabinan; N-Acetylmuramate; L-Fucose 1-phosphate; UDP-alpha-D-galactofuranose; alpha-D-Xylose 1-phosphate; beta-L-Arabinose 1-phosphate; 1-Phospho-alpha-D-galacturonate; N-Acetyl-D-mannosamine 6-phosphate; N-Acetyl-alpha-D-glucosamine 1-phosphate; UDP-N-acetyl-3-(1-carboxyvinyl)-D-glucosamine; D-Glucuronate 1-phosphate; D-Glucosaminide; alpha-D-Glucosamine 1-phosphate; N-Acetyl-D-galactosamine 6-phosphate; D-Galactosamine 6-phosphate; UDP-6-sulfoquinovose; GDP-L-gulose; alpha-D-Arabinopyranose 1-phosphate; N-Acetylmuramic acid 6-phosphate; GDP-D-arabinopyranose; N-Acetyl-alpha-D-galactosamine 1-phosphate; UDP-L-arabinofuranose; 1,6-Anhydro-N-acetyl-beta-muramate; N-Acetylmuramic acid alpha-1-phosphate; alpha-D-Galactosamine 1-phosphate

Name of this pathway: Amino sugar and nucleotide sugar metabolism - Camellia sinensis (tea plant)
KEGG pathway csin00520
Class: Metabolism > Glycan biosynthesis and metabolism

Modules complete in this genome
  UDP-Glc biosynthesis, Glc => UDP-Glc (M00549)
  UDP-GlcNAc biosynthesis, eukaryotes, Fru-6P => UDP-GlcNAc (M00892)
  UDP-L-Ara biosynthesis, L-Ala => UDP-L-Ala (M00998)
  UDP-Xyl/L-Ara biosynthesis, UDP-Glc => UDP-Xyl => UDP-L-Ala (M00997)
  UDP-GlcA/GalA biosynthesis, UDP-Glc => UDP-GlcA => UDP-GalA (M00999)
  UDP-GlcA biosynthesis, myo-inositol => GlcA => UDP-GlcA (M00994)
  UDP-GlcNAc biosynthesis, GlcNAc => UDP-GlcNAc (M01003)
  GDP-Man biosynthesis, Man => GDP-Man (M01015)
  GDP-L-Fuc biosynthesis, L-Fuc => GDP-L-Fuc (M01001)
  GDP-Man biosynthesis, Fru-6P => GDP-Man (M01000)

Related pathways
  Glycolysis / Gluconeogenesis; Pentose and glucuronate interconversions; Fructose and mannose metabolism; Galactose metabolism; Ascorbate and aldarate metabolism; Starch and sucrose metabolism; N-Glycan biosynthesis; Lipopolysaccharide biosynthesis; Biosynthesis of various nucleotide sugars
